Regulon: SapurV1A.1285s0100 targets
Species: Salix purpurea
Database: PlantRegMap
Method: promoter scan with the factor's binding motif, no further support

Genes with the motif in their promoter (403):
SapurV1A.0023s0230, SapurV1A.0678s0070, SapurV1A.0581s0020, SapurV1A.0003s0910, SapurV1A.0005s1330, SapurV1A.0197s0220, SapurV1A.0372s0220, SapurV1A.0637s0140, SapurV1A.6472s0010, SapurV1A.0252s0040, SapurV1A.0132s0150, SapurV1A.0393s0080, SapurV1A.1170s0040, SapurV1A.0013s0520, SapurV1A.0062s0370, SapurV1A.0570s0040, SapurV1A.1324s0030, SapurV1A.1388s0020, SapurV1A.0136s0160, SapurV1A.0806s0040, SapurV1A.0032s0690, SapurV1A.1519s0030, SapurV1A.2121s0010, SapurV1A.0063s0460, SapurV1A.0262s0010,
SapurV1A.0163s0010, SapurV1A.1921s0030, SapurV1A.0209s0180, SapurV1A.0175s0210, SapurV1A.0277s0110, SapurV1A.0703s0220, SapurV1A.0023s0210, SapurV1A.4968s0020, SapurV1A.0345s0110, SapurV1A.1346s0040, SapurV1A.0832s0120, SapurV1A.1658s0020, SapurV1A.0853s0010, SapurV1A.1208s0020, SapurV1A.0004s0730, SapurV1A.0188s0120, SapurV1A.0431s0040, SapurV1A.0601s0220, SapurV1A.4581s0010, SapurV1A.0009s0440, SapurV1A.0147s0270, SapurV1A.0559s0370, SapurV1A.0508s0210, SapurV1A.0183s0030, SapurV1A.0195s0330,
SapurV1A.0140s0180, SapurV1A.0061s0010, SapurV1A.0977s0010, SapurV1A.0114s0350, SapurV1A.3357s0040, SapurV1A.0517s0060, SapurV1A.0125s0140, SapurV1A.1651s0060, SapurV1A.0048s0810, SapurV1A.0920s0210, SapurV1A.3576s0010, SapurV1A.0338s0090, SapurV1A.0225s0240, SapurV1A.0608s0060, SapurV1A.2612s0020, SapurV1A.0650s0090, SapurV1A.1253s0040, SapurV1A.0063s0260, SapurV1A.0006s1050, SapurV1A.1081s0010, SapurV1A.4611s0010, SapurV1A.2748s0010, SapurV1A.0338s0050, SapurV1A.0090s0530, SapurV1A.0619s0080,
SapurV1A.0222s0410, SapurV1A.1009s0010, SapurV1A.5927s0010, SapurV1A.0203s0250, SapurV1A.0152s0370, SapurV1A.1324s0070, SapurV1A.0498s0020, SapurV1A.0355s0010, SapurV1A.0577s0250, SapurV1A.0189s0270, SapurV1A.0219s0330, SapurV1A.1172s0090, SapurV1A.0218s0180, SapurV1A.0168s0040, SapurV1A.0295s0410, SapurV1A.0546s0010, SapurV1A.0214s0250, SapurV1A.0766s0180, SapurV1A.0085s0480, SapurV1A.0004s0020, SapurV1A.0136s0170, SapurV1A.4216s0020, SapurV1A.0435s0010, SapurV1A.6473s0010, SapurV1A.0114s0070,
SapurV1A.0063s0270, SapurV1A.0019s0900, SapurV1A.0305s0190, SapurV1A.0002s0640, SapurV1A.0403s0130, SapurV1A.1327s0060, SapurV1A.1594s0010, SapurV1A.0020s0180, SapurV1A.0325s0260, SapurV1A.0382s0040, SapurV1A.0163s0430, SapurV1A.0011s0670, SapurV1A.0036s0150, SapurV1A.0001s1440, SapurV1A.0161s0200, SapurV1A.3523s0010, SapurV1A.0151s0250, SapurV1A.0523s0050, SapurV1A.0374s0330, SapurV1A.0858s0070, SapurV1A.1481s0030, SapurV1A.0250s0110, SapurV1A.0106s0130, SapurV1A.1773s0040, SapurV1A.1034s0040,
SapurV1A.0611s0100, SapurV1A.1096s0070, SapurV1A.0308s0280, SapurV1A.0730s0080, SapurV1A.1589s0010, SapurV1A.1475s0030, SapurV1A.0512s0100, SapurV1A.0220s0360, SapurV1A.4184s0010, SapurV1A.0051s0100, SapurV1A.0315s0090, SapurV1A.0097s0120, SapurV1A.0061s0160, SapurV1A.0005s0220, SapurV1A.0460s0060, SapurV1A.0354s0340, SapurV1A.0253s0280, SapurV1A.0180s0230, SapurV1A.0088s0020, SapurV1A.0539s0040, SapurV1A.1574s0040, SapurV1A.0858s0060, SapurV1A.0008s0580, SapurV1A.0727s0010, SapurV1A.1549s0020,
SapurV1A.0115s0440, SapurV1A.0959s0020, SapurV1A.0203s0240, SapurV1A.0498s0180, SapurV1A.0213s0290, SapurV1A.0089s0050, SapurV1A.0051s0240, SapurV1A.1342s0070, SapurV1A.1371s0010, SapurV1A.0557s0100, SapurV1A.0053s0290, SapurV1A.0048s0350, SapurV1A.3761s0010, SapurV1A.0856s0060, SapurV1A.0410s0010, SapurV1A.0302s0220, SapurV1A.0093s0450, SapurV1A.2426s0030, SapurV1A.0611s0180, SapurV1A.0382s0090, SapurV1A.0219s0190, SapurV1A.0685s0030, SapurV1A.1544s0010, SapurV1A.0489s0200, SapurV1A.0045s0750,
SapurV1A.0524s0090, SapurV1A.0216s0140, SapurV1A.0159s0310, SapurV1A.1142s0100, SapurV1A.0311s0080, SapurV1A.2551s0020, SapurV1A.0008s0820, SapurV1A.2034s0010, SapurV1A.0089s0580, SapurV1A.4690s0010, SapurV1A.0025s0220, SapurV1A.0286s0050, SapurV1A.0258s0310, SapurV1A.0117s0300, SapurV1A.0004s0010, SapurV1A.0021s0220, SapurV1A.0311s0180, SapurV1A.0123s0370, SapurV1A.0561s0230, SapurV1A.0690s0210, SapurV1A.1058s0030, SapurV1A.0289s0050, SapurV1A.0482s0140, SapurV1A.0236s0460, SapurV1A.0500s0080,
SapurV1A.0475s0150, SapurV1A.0141s0030, SapurV1A.7246s0010, SapurV1A.1469s0040, SapurV1A.0850s0090, SapurV1A.0551s0050, SapurV1A.0086s0680, SapurV1A.2010s0010, SapurV1A.0016s0730, SapurV1A.1931s0060, SapurV1A.3372s0020, SapurV1A.0021s0420, SapurV1A.2470s0010, SapurV1A.1573s0070, SapurV1A.0800s0090, SapurV1A.2767s0010, SapurV1A.0002s1240, SapurV1A.2034s0030, SapurV1A.0008s0450, SapurV1A.1520s0020, SapurV1A.1360s0100, SapurV1A.0303s0050, SapurV1A.0678s0140, SapurV1A.0271s0330, SapurV1A.1720s0040,
SapurV1A.0180s0090, SapurV1A.0946s0070, SapurV1A.0379s0240, SapurV1A.0476s0030, SapurV1A.1191s0040, SapurV1A.0094s0240, SapurV1A.0656s0100, SapurV1A.1744s0030, SapurV1A.0277s0040, SapurV1A.4444s0010, SapurV1A.0039s0180, SapurV1A.0966s0040, SapurV1A.0240s0040, SapurV1A.0338s0220, SapurV1A.5672s0010, SapurV1A.0497s0040, SapurV1A.0207s0060, SapurV1A.1490s0050, SapurV1A.4227s0010, SapurV1A.0602s0180, SapurV1A.0266s0560, SapurV1A.0794s0150, SapurV1A.0076s0240, SapurV1A.0198s0030, SapurV1A.0385s0130,
SapurV1A.0133s0330, SapurV1A.0675s0140, SapurV1A.0319s0110, SapurV1A.0163s0260, SapurV1A.0368s0200, SapurV1A.1875s0040, SapurV1A.2416s0010, SapurV1A.0276s0180, SapurV1A.0379s0030, SapurV1A.1964s0010, SapurV1A.0153s0200, SapurV1A.1603s0060, SapurV1A.0335s0120, SapurV1A.1699s0050, SapurV1A.0054s0540, SapurV1A.2389s0040, SapurV1A.0005s1320, SapurV1A.0646s0110, SapurV1A.0464s0110, SapurV1A.0173s0090, SapurV1A.0825s0060, SapurV1A.0421s0040, SapurV1A.0596s0190, SapurV1A.0253s0110, SapurV1A.0161s0120,
SapurV1A.2497s0030, SapurV1A.3760s0010, SapurV1A.0645s0110, SapurV1A.0008s0620, SapurV1A.0030s0030, SapurV1A.1132s0010, SapurV1A.0688s0020, SapurV1A.0351s0110, SapurV1A.0289s0230, SapurV1A.0601s0230, SapurV1A.1040s0100, SapurV1A.0678s0120, SapurV1A.0012s0430, SapurV1A.0486s0210, SapurV1A.0510s0020, SapurV1A.1125s0080, SapurV1A.0014s0220, SapurV1A.3157s0010, SapurV1A.0161s0220, SapurV1A.0252s0260, SapurV1A.0050s0340, SapurV1A.1699s0020, SapurV1A.0219s0430, SapurV1A.0699s0010, SapurV1A.1824s0020,
SapurV1A.1034s0120, SapurV1A.0197s0300, SapurV1A.0329s0080, SapurV1A.0029s0730, SapurV1A.2847s0040, SapurV1A.0108s0170, SapurV1A.1412s0120, SapurV1A.0253s0140, SapurV1A.0445s0150, SapurV1A.3270s0020, SapurV1A.0013s0670, SapurV1A.3790s0010, SapurV1A.0141s0040, SapurV1A.1773s0030, SapurV1A.0448s0020, SapurV1A.0393s0040, SapurV1A.0001s1280, SapurV1A.0001s0210, SapurV1A.0136s0150, SapurV1A.0052s0800, SapurV1A.1520s0030, SapurV1A.0845s0190, SapurV1A.0076s0130, SapurV1A.0024s0020, SapurV1A.0412s0100,
SapurV1A.2346s0010, SapurV1A.0519s0030, SapurV1A.0008s0010, SapurV1A.0258s0090, SapurV1A.1031s0050, SapurV1A.1411s0030, SapurV1A.0532s0090, SapurV1A.0982s0020, SapurV1A.0149s0340, SapurV1A.0418s0300, SapurV1A.0049s0360, SapurV1A.0742s0110, SapurV1A.0035s0590, SapurV1A.3115s0010, SapurV1A.0543s0010, SapurV1A.0174s0320, SapurV1A.0364s0150, SapurV1A.0685s0040, SapurV1A.0253s0220, SapurV1A.0176s0160, SapurV1A.0021s0290, SapurV1A.0076s0250, SapurV1A.1651s0050, SapurV1A.0017s1090, SapurV1A.0090s0370,
SapurV1A.0319s0100, SapurV1A.1072s0070, SapurV1A.0729s0180, SapurV1A.0009s0090, SapurV1A.1119s0050, SapurV1A.0422s0200, SapurV1A.0703s0120, SapurV1A.0064s0210, SapurV1A.0606s0010, SapurV1A.0164s0350, SapurV1A.0912s0030, SapurV1A.0018s0660, SapurV1A.1150s0030, SapurV1A.0273s0030, SapurV1A.6400s0010, SapurV1A.0796s0020, SapurV1A.0104s0070, SapurV1A.1162s0040, SapurV1A.0073s0350, SapurV1A.0293s0050, SapurV1A.0201s0110, SapurV1A.1087s0100, SapurV1A.0625s0030, SapurV1A.0712s0120, SapurV1A.0063s0280,
SapurV1A.0426s0120, SapurV1A.1520s0040, SapurV1A.3215s0030, SapurV1A.0818s0100, SapurV1A.0530s0060, SapurV1A.0095s0040, SapurV1A.0018s0710, SapurV1A.0050s0360, SapurV1A.0086s0120, SapurV1A.2873s0020, SapurV1A.0215s0420, SapurV1A.0841s0080, SapurV1A.1098s0160, SapurV1A.0250s0040, SapurV1A.0056s0250, SapurV1A.4260s0020, SapurV1A.1055s0150, SapurV1A.0129s0330, SapurV1A.0845s0160, SapurV1A.0365s0230, SapurV1A.0093s0270, SapurV1A.1099s0010, SapurV1A.0759s0030, SapurV1A.0316s0100, SapurV1A.0134s0380,
SapurV1A.0045s0330, SapurV1A.0645s0100, SapurV1A.0224s0040
